Organism: Arabidopsis thaliana. PlantSEED functional roles with their genes and reactions.

Adenosine kinase (EC 2.7.1.20) [cytosol]
  genes: ADK2 (AT5G03300), ADK1 (AT3G09820)
  ATP + Adenosine <=> ADP + AMP + H+
Adenine phosphoribosyltransferase (EC 2.4.2.7) [cytosol]
  genes: APT3 (AT4G22570), APT1 (AT1G27450), APT2 (AT1G80050)
  PPi + AMP <=> PRPP + Adenine
Guanine phosphoribosyltransferase (EC 2.4.2.8) [cytosol]
  genes: HGPT (AT1G71750)
  PPi + GMP <=> PRPP + Guanine
Adenosine nucleosidase (EC 3.2.2.7) [cytosol]
  genes: NSH3 (AT5G18860), URH1 (AT2G36310)
  H2O + Adenosine => Adenine + beta-D-Ribofuranose
Purine nucleosidase (EC 3.2.2.1) [cytosol]
  genes: none assigned
  H2O + Guanosine => Guanine + beta-D-Ribofuranose
  localisation of AT5G18860: This is not an NAD specific enzyme. SUBA: MS extracellular: PPDB: TargetP excreted

PlantSEED subsystem: Purine salvage.
Class: Nucleic acids
MetaCyc pathways covered: guanine and guanosine salvage II; adenine and adenosine salvage II; adenine and adenosine salvage VI